Organism: Phyllostachys edulis
Source: MosobambooCyc enzyme list, placed on PMN pathways by enzyme name (computationally predicted pathway/genome database)

Reaction steps:
1. a stearoyl-[acp] + 2 reduced ferredoxin [iron-sulfur] cluster + dioxygen + 2 H+ => an oleoyl-[acp] + 2 oxidized ferredoxin [iron-sulfur] cluster + 2 H2O (EC 1.14.19.2)
   enzyme: stearoyl-[acyl-carrier-protein] 9-desaturase, encoded by PH02Gene15757, PH02Gene20845, PH02Gene05757, PH02Gene40771, PH02Gene36679, PH02Gene46704, PH02Gene12257, PH02Gene12258, PH02Gene12259, PH02Gene12260, PH02Gene12261, PH02Gene12263, PH02Gene31584, PH02Gene31586, PH02Gene31588, PH02Gene31589, PH02Gene14299, PH02Gene41206, PH02Gene41208, PH02Gene44797, PH02Gene19500, PH02Gene28642, PH02Gene24080, PH02Gene07237, PH02Gene07244, PH02Gene07862
2. an oleoyl-[acp] + H2O => a soluble [acyl-carrier protein] + oleate + H+ (EC 3.1.2.14)
   enzyme: Oleoyl-[acyl-carrier-protein] hydrolase, encoded by PH02Gene18977, PH02Gene20262, PH02Gene29596, PH02Gene19600, PH02Gene41877, PH02Gene30767, PH02Gene12498, PH02Gene29282, PH02Gene38468, PH02Gene38469, PH02Gene49986, PH02Gene45466, PH02Gene49530, PH02Gene29498, PH02Gene42973
3. oleate + coenzyme A + ATP => oleoyl-CoA + AMP + diphosphate (EC 6.2.1.3)
   enzyme: acyl-CoA synthetase, encoded by PH02Gene34013, PH02Gene14518, PH02Gene17725, PH02Gene44890, PH02Gene25211, PH02Gene04338, PH02Gene46804, PH02Gene37726, PH02Gene37978, PH02Gene36709, PH02Gene09847, PH02Gene35251, PH02Gene29371, PH02Gene17217, PH02Gene19712, PH02Gene48345, PH02Gene06395, PH02Gene36453, PH02Gene39954

Genes (60): PH02Gene15757, PH02Gene20845, PH02Gene05757, PH02Gene40771, PH02Gene36679, PH02Gene46704, PH02Gene12257, PH02Gene12258, PH02Gene12259, PH02Gene12260, PH02Gene12261, PH02Gene12263, PH02Gene31584, PH02Gene31586, PH02Gene31588, PH02Gene31589, PH02Gene14299, PH02Gene41206, PH02Gene41208, PH02Gene44797, PH02Gene19500, PH02Gene28642, PH02Gene24080, PH02Gene07237, PH02Gene07244, PH02Gene07862, PH02Gene18977, PH02Gene20262, PH02Gene29596, PH02Gene19600, PH02Gene41877, PH02Gene30767, PH02Gene12498, PH02Gene29282, PH02Gene38468, PH02Gene38469, PH02Gene49986, PH02Gene45466, PH02Gene49530, PH02Gene29498, PH02Gene42973, PH02Gene34013, PH02Gene14518, PH02Gene17725, PH02Gene44890, PH02Gene25211, PH02Gene04338, PH02Gene46804, PH02Gene37726, PH02Gene37978, PH02Gene36709, PH02Gene09847, PH02Gene35251, PH02Gene29371, PH02Gene17217, PH02Gene19712, PH02Gene48345, PH02Gene06395, PH02Gene36453, PH02Gene39954

Pathway name: oleate biosynthesis I (plants)

Identifier: PWY-5147
Synonyms: stearoyl-ACP desaturation pathway
Pathway class: Oleate Biosynthesis
Part of: superpathway of fatty acid biosynthesis II (plant)
Linked pathways: a stearoyl-[acp] -> stearate biosynthesis II (bacteria and plants)
Evidence in the reference record: computational

Summary (from the reference record of this pathway):
In most plants, the primary products of the fatty acid biosynthesis pathway (fatty acid elongation -- saturated) are palmitoyl-ACP (16:0-ACP) and stearoyl-ACP (18:0-ACP) which give rise to the two commonly found saturated fatty acids palmitate (16:0) and stearate (18:0) respectively. In addition to saturated fatty acids, plants also produce a large amount of unsaturated fatty acids such as 16:1, 16:2, 16:3, 18:1, 18:2, and 18:3. Stearoyl-ACP desaturase (a delta9 desaturase) is ubiquitous to plants. It introduces the first double bond to stearoyl-ACP in generating oleoyl-ACP (18:1-ACP) which gives rise to oleate (18:1), the most common mono-unsaturated fatty acid. After free oleate and palmitate have been incorporated into lipids, additional double bounds are inserted to give rise to 16:1, 16:2, 16:3, 18:2, and 18:3 unsaturated fatty acids (glycolipid desaturation, phospholipid desaturation).
